Organism: Kaistella chaponensis. Proteins placed by automatic annotation (unreviewed entries).

Member: dTDP-4-dehydrorhamnose 3,5-epimerase (EC 5.1.3.13). Genes: SAMN05421789_101208 (A0A1N7J7T6)
  dTDP-4-dehydro-6-deoxy-alpha-D-glucose = dTDP-4-dehydro-beta-L-rhamnose [RHEA:16969]
Member: dTDP-4-dehydrorhamnose reductase (EC 1.1.1.133). Genes: SAMN05421789_104187 (A0A1N7L3G1)
  dTDP-beta-L-rhamnose + NADP(+) = dTDP-4-dehydro-beta-L-rhamnose + NADPH + H(+) [RHEA:21796]

Pathway: dTDP-L-rhamnose biosynthesis (carbohydrate biosynthesis) in Kaistella chaponensis.
